One subsystem of 2015348.3 (emmamglass/ProbioticsAndWomensHealth), a genome-scale metabolic model of Burkholderia aenigmatica: 5 reactions and 6 genes.
The model file names no subsystems; reactions are grouped by the subsystem or pathway that their identifiers have in BiGG, VMH, KEGG or MetaCyc, so a group may be only a fragment of its pathway.
Gene identifiers with a prefix, such as sdv:BN159_2510, appear to be sequence matches in KEGG and can belong to other species.

- (R)-Chiral alcohol <=> (R)-Hemiketal in the cytosol. R09310, encoded by sdv:BN159_2510.
- (S)-Hemiketal => (S)-4-(3'-acetyl-5'-hydroxy-4'-oxo-1',4'-dihydronapthalen-2'-yl)-3-hydroxybutanoate in the cytosol. R09307, encoded by stre:GZL_08371 or sct:SCAT_p0753 or salj:SMD11_6827.
- (S)-Hemiketal => (S)-DNPA + H2O in the cytosol. R09308 (EC 4.2.1.-), encoded by stre:GZL_08371 or sct:SCAT_p0753 or salj:SMD11_6827.
- Plicamycin => 4'-keto-mithramycin + 2 H+ in the cytosol. R09354, encoded by ag:CAK50787.
- 12-Deoxynogalonic acid + O2 => Nogalonic acid + H2O in the cytosol. 12-deoxynogalonic acid:oxygen 12-oxidoreductase (EC 1.13.12.22), encoded by ag:CAA12015.

Genes: sdv:BN159_2510, stre:GZL_08371, sct:SCAT_p0753, salj:SMD11_6827, ag:CAK50787, ag:CAA12015

Subsystem: Biosynthesis of type II polyketide products